Pantothenate and CoA biosynthesis - Paludibacter propionicigenes
KEGG pathway ppn00770
Organism: Paludibacter propionicigenes (Prokaryotes > Bacteria > Bacteroidota > Paludibacter)
Genes are placed on KEGG's reference pathway by orthology. The organism may not use every step.
Class: Metabolism > Metabolism of cofactors and vitamins

[Pantothenate biosynthesis, valine/L-aspartate => pantothenate (module M00119, complete in this genome)]
1. L-Valine <=> 3-Methyl-2-oxobutanoic acid. L-Valine + 2-Oxoglutarate <=> 3-Methyl-2-oxobutanoic acid + L-Glutamate (R01214, EC 2.6.1.42). Catalysed by branched-chain amino acid aminotransferase: Palpr_1511.
2. 3-Methyl-2-oxobutanoic acid => 2-Dehydropantoate. 5,10-Methylenetetrahydrofolate + 3-Methyl-2-oxobutanoic acid + H2O <=> Tetrahydrofolate + 2-Dehydropantoate (R01226, EC 2.1.2.11). Catalysed by 3-methyl-2-oxobutanoate hydroxymethyltransferase: Palpr_0831.
3. 2-Dehydropantoate <=> (R)-Pantoate. (R)-Pantoate + NADP+ <=> 2-Dehydropantoate + NADPH + H+ (R02472, EC 1.1.1.169). Catalysed by 2-dehydropantoate 2-reductase: Palpr_1004.
4. New starting compound: L-Aspartate => beta-Alanine. L-Aspartate <=> beta-Alanine + CO2 (R00489, EC 4.1.1.11). Catalysed by aspartate 1-decarboxylase: Palpr_1301.
5. (R)-Pantoate + beta-Alanine => Pantothenate. ATP + (R)-Pantoate + beta-Alanine <=> AMP + Diphosphate + Pantothenate (R02473, EC 6.3.2.1). Catalysed by pantoate--beta-alanine ligase: Palpr_1302.

[Coenzyme A biosynthesis, pantothenate => CoA (module M00120, complete in this genome)]
1. Pantothenate => D-4'-Phosphopantothenate. ATP + Pantothenate <=> ADP + D-4'-Phosphopantothenate (R03018, EC 2.7.1.33). Catalysed by type III pantothenate kinase: Palpr_1207.
2. D-4'-Phosphopantothenate => (R)-4'-Phosphopantothenoyl-L-cysteine. CTP + D-4'-Phosphopantothenate + L-Cysteine <=> CMP + Diphosphate + (R)-4'-Phosphopantothenoyl-L-cysteine (R04231, EC 6.3.2.5). Catalysed by phosphopantothenoylcysteine decarboxylase / phosphopantothenate---cysteine ligase: Palpr_0929.
3. (R)-4'-Phosphopantothenoyl-L-cysteine => Pantetheine 4'-phosphate. (R)-4'-Phosphopantothenoyl-L-cysteine <=> Pantetheine 4'-phosphate + CO2 (R03269, EC 4.1.1.36). Catalysed by phosphopantothenoylcysteine decarboxylase / phosphopantothenate---cysteine ligase: Palpr_0929.
4. Pantetheine 4'-phosphate <=> Dephospho-CoA. ATP + Pantetheine 4'-phosphate <=> Diphosphate + Dephospho-CoA (R03035, EC 2.7.7.3). Catalysed by pantetheine-phosphate adenylyltransferase: Palpr_2495.
5. Dephospho-CoA => CoA. ATP + Dephospho-CoA <=> ADP + CoA (R00130, EC 2.7.1.24). Catalysed by dephospho-CoA kinase: Palpr_0851.

[Further reactions]
CoA + Apo-[acyl-carrier protein] => Acyl-carrier protein + Adenosine 3',5'-bisphosphate. CoA + Apo-[acyl-carrier protein] <=> Adenosine 3',5'-bisphosphate + Acyl-carrier protein (R01625, EC 2.7.8.-). Catalysed by 4'-phosphopantetheinyl transferase: Palpr_2873.
Acyl-carrier protein => Pantetheine 4'-phosphate + Apo-[acyl-carrier protein]. Acyl-carrier protein + H2O <=> Pantetheine 4'-phosphate + Apo-[acyl-carrier protein] (R01623, EC 3.1.4.14). Catalysed by acyl carrier protein phosphodiesterase: Palpr_1230.
Pyruvate => (S)-2-Acetolactate. (S)-2-Acetolactate + CO2 <=> 2 Pyruvate (R00226, EC 2.2.1.6). Catalysed by acetolactate synthase I/II/III large subunit: Palpr_0137; acetolactate synthase I/III small subunit: Palpr_0138.
(S)-2-Acetolactate => (R)-2,3-Dihydroxy-3-methylbutanoate. (R)-2,3-Dihydroxy-3-methylbutanoate + NADP+ <=> (S)-2-Acetolactate + NADPH + H+ (R04439, EC 1.1.1.86). Catalysed by ketol-acid reductoisomerase: Palpr_0140.
(R)-2,3-Dihydroxy-3-methylbutanoate => 3-Methyl-2-oxobutanoic acid. (R)-2,3-Dihydroxy-3-methylbutanoate <=> 3-Methyl-2-oxobutanoic acid + H2O (R04441, EC 4.2.1.9). Catalysed by dihydroxy-acid dehydratase: Palpr_0136.
Pantetheine => Pantetheine 4'-phosphate. ATP + Pantetheine <=> ADP + Pantetheine 4'-phosphate (R02971, EC 2.7.1.33). Catalysed by type III pantothenate kinase: Palpr_1207.
N-((R)-Pantothenoyl)-L-cysteine => (R)-4'-Phosphopantothenoyl-L-cysteine. ATP + N-((R)-Pantothenoyl)-L-cysteine <=> ADP + (R)-4'-Phosphopantothenoyl-L-cysteine (R04391, EC 2.7.1.33). Catalysed by type III pantothenate kinase: Palpr_1207.

[Modules complete in this genome]
Valine/isoleucine biosynthesis, pyruvate => valine / 2-oxobutanoate => isoleucine (M00019)
Pantothenate biosynthesis, valine/L-aspartate => pantothenate (M00119)
Coenzyme A biosynthesis, pantothenate => CoA (M00120)
